A KEGG organism pathway
Organism: Klebsiella huaxiensis (Prokaryotes > Bacteria > Enterobacteria > Klebsiella)
Genes are placed on KEGG's reference pathway by orthology. The organism may not use every step.

## Reactions
  L-Leucine <=> 4-Methyl-2-oxopentanoate. L-Leucine + 2-Oxoglutarate <=> 4-Methyl-2-oxopentanoate + L-Glutamate (R01090, EC 2.6.1.42). Catalysed by branched-chain amino acid aminotransferase: DA718_28580.
  Enzyme N6-(dihydrolipoyl)lysine => Enzyme N6-(lipoyl)lysine. Enzyme N6-(dihydrolipoyl)lysine + NAD+ <=> Enzyme N6-(lipoyl)lysine + NADH + H+ (R07618, EC 1.8.1.4). Catalysed by dihydrolipoyl dehydrogenase: lpdA (DA718_23645).
  (R)-Methylmalonyl-CoA <=> Succinyl-CoA (R00833, EC 5.4.99.2). Catalysed by methylmalonyl-CoA mutase: DA718_04600.
  2-Methylbut-2-enoyl-CoA => (2S,3S)-3-Hydroxy-2-methylbutanoyl-CoA. (2S,3S)-3-Hydroxy-2-methylbutanoyl-CoA <=> 2-Methylbut-2-enoyl-CoA + H2O (R04204, EC 4.2.1.17). Catalysed by enoyl-CoA hydratase: DA718_15550; 3-hydroxyacyl-CoA dehydrogenase / enoyl-CoA hydratase / 3-hydroxybutyryl-CoA epimerase: fadJ (DA718_08135); 3-hydroxyacyl-CoA dehydrogenase / enoyl-CoA hydratase / 3-hydroxybutyryl-CoA epimerase / enoyl-CoA isomerase: fadB (DA718_27995).
  (2S,3S)-3-Hydroxy-2-methylbutanoyl-CoA <=> 2-Methylacetoacetyl-CoA. (2S,3S)-3-Hydroxy-2-methylbutanoyl-CoA + NAD+ <=> 2-Methylacetoacetyl-CoA + NADH + H+ (R04203, EC 1.1.1.35). Catalysed by 3-hydroxyacyl-CoA dehydrogenase / enoyl-CoA hydratase / 3-hydroxybutyryl-CoA epimerase: fadJ; 3-hydroxyacyl-CoA dehydrogenase / enoyl-CoA hydratase / 3-hydroxybutyryl-CoA epimerase / enoyl-CoA isomerase: fadB.
  2-Methylacetoacetyl-CoA => Propanoyl-CoA + Acetyl-CoA. Propanoyl-CoA + Acetyl-CoA <=> CoA + 2-Methylacetoacetyl-CoA (R00927, EC 2.3.1.16). Catalysed by acetyl-CoA acyltransferase: fadI (DA718_08130), fadA (DA718_28000).
  Acetyl-CoA <=> Acetoacetyl-CoA. 2 Acetyl-CoA <=> CoA + Acetoacetyl-CoA (R00238, EC 2.3.1.16, 2.3.1.9). Catalysed by acetyl-CoA C-acetyltransferase: DA718_05120; acetyl-CoA acyltransferase: fadI, fadA.
  2-Methylprop-2-enoyl-CoA => (S)-3-Hydroxyisobutyryl-CoA. 2-Methylprop-2-enoyl-CoA + H2O <=> (S)-3-Hydroxyisobutyryl-CoA (R04224, EC 4.2.1.17). Catalysed by enoyl-CoA hydratase: DA718_15550; 3-hydroxyacyl-CoA dehydrogenase / enoyl-CoA hydratase / 3-hydroxybutyryl-CoA epimerase: fadJ; 3-hydroxyacyl-CoA dehydrogenase / enoyl-CoA hydratase / 3-hydroxybutyryl-CoA epimerase / enoyl-CoA isomerase: fadB.
  3-Methylcrotonyl-CoA <=> 3-Hydroxyisovaleryl-CoA. 3-Hydroxyisovaleryl-CoA <=> 3-Methylcrotonyl-CoA + H2O (R04137, EC 4.2.1.17). Catalysed by enoyl-CoA hydratase: DA718_15550; 3-hydroxyacyl-CoA dehydrogenase / enoyl-CoA hydratase / 3-hydroxybutyryl-CoA epimerase: fadJ; 3-hydroxyacyl-CoA dehydrogenase / enoyl-CoA hydratase / 3-hydroxybutyryl-CoA epimerase / enoyl-CoA isomerase: fadB.
  L-Valine <=> 3-Methyl-2-oxobutanoic acid. L-Valine + 2-Oxoglutarate <=> 3-Methyl-2-oxobutanoic acid + L-Glutamate (R01214, EC 2.6.1.42). Catalysed by branched-chain amino acid aminotransferase: DA718_28580.
  2-Methyl-3-oxopropanoate => Propanoyl-CoA. 2-Methyl-3-oxopropanoate + CoA + NAD+ <=> Propanoyl-CoA + CO2 + NADH + H+ (R00922, EC 1.2.1.27). Catalysed by malonate-semialdehyde dehydrogenase (acetylating) / methylmalonate-semialdehyde dehydrogenase: DA718_25695, DA718_25915.
  L-Isoleucine <=> (S)-3-Methyl-2-oxopentanoic acid. L-Isoleucine + 2-Oxoglutarate <=> (S)-3-Methyl-2-oxopentanoic acid + L-Glutamate (R02199, EC 2.6.1.42). Catalysed by branched-chain amino acid aminotransferase: DA718_28580.

Name of this pathway: Valine, leucine and isoleucine degradation - Klebsiella huaxiensis
KEGG pathway klw00280
Class: Metabolism > Amino acid metabolism
